A KEGG organism pathway
Organism: Spiractinospora alimapuensis (Prokaryotes > Bacteria > Actinomycetota > Spiractinospora)
The steps and any description are KEGG's general ones. This genome's genes are matched to them by orthology.

## Reactions
* Anthraniloyl-CoA => 2-Methylquinolin-4-ol. Anthraniloyl-CoA + 2 Malonyl-CoA <=> 2-Methylquinolin-4-ol + 3 CO2 + 3 CoA (R12049, EC 2.3.1.-). Catalysed by acyl carrier protein: J4H86_24160, J4H86_26345.
* Phosphoenolpyruvate <=> 3-Phosphonopyruvate (R00661, EC 5.4.2.9). Catalysed by phosphoenolpyruvate phosphomutase / 2-hydroxyethylphosphonate cytidylyltransferase: aepX (J4H86_04280).
* 3-Phosphonopyruvate => Phosphonoacetaldehyde. 3-Phosphonopyruvate <=> Phosphonoacetaldehyde + CO2 (R04053, EC 4.1.1.82). Catalysed by phosphonopyruvate decarboxylase: aepY (J4H86_04285).
* 2-Hydroxyethylphosphonate => Cytidine 5'-{[hydroxy(2-hydroxyethyl)phosphonoyl]phosphate}. 2-Hydroxyethylphosphonate + CTP <=> Cytidine 5'-{[hydroxy(2-hydroxyethyl)phosphonoyl]phosphate} + Diphosphate (R12498, EC 2.7.7.104). Catalysed by phosphoenolpyruvate phosphomutase / 2-hydroxyethylphosphonate cytidylyltransferase: aepX.

This pathway is Biosynthesis of various antibiotics - Spiractinospora alimapuensis.
KEGG pathway saiu00998
Class: Metabolism > Biosynthesis of other secondary metabolites
